Organism: Phyllostachys edulis
Source: MapMan bin assignment (PLAZA 5.0)

Genes assigned to this bin (182):
PH02Gene00146, PH02Gene00239, PH02Gene00552, PH02Gene01198, PH02Gene01343, PH02Gene01518, PH02Gene01591, PH02Gene01647, PH02Gene01883, PH02Gene02609, PH02Gene02820, PH02Gene02938, PH02Gene02946, PH02Gene03143, PH02Gene03146, PH02Gene03476, PH02Gene03925, PH02Gene04013, PH02Gene04146, PH02Gene04596, PH02Gene04796, PH02Gene04968, PH02Gene04972, PH02Gene05160, PH02Gene05386,
PH02Gene06082, PH02Gene06084, PH02Gene06314, PH02Gene06891, PH02Gene07476, PH02Gene07517, PH02Gene07922, PH02Gene08214, PH02Gene08332, PH02Gene08836, PH02Gene09285, PH02Gene09332, PH02Gene09373, PH02Gene09689, PH02Gene10463, PH02Gene10474, PH02Gene10734, PH02Gene10895, PH02Gene12105, PH02Gene12160, PH02Gene12700, PH02Gene13064, PH02Gene13322, PH02Gene13399, PH02Gene13636,
PH02Gene14249, PH02Gene14798, PH02Gene14842, PH02Gene14926, PH02Gene14974, PH02Gene15014, PH02Gene15205, PH02Gene15431, PH02Gene15493, PH02Gene16295, PH02Gene16326, PH02Gene16332, PH02Gene16672, PH02Gene16952, PH02Gene17246, PH02Gene17669, PH02Gene17793, PH02Gene17906, PH02Gene18299, PH02Gene18303, PH02Gene18577, PH02Gene18718, PH02Gene19118, PH02Gene19131, PH02Gene20329,
PH02Gene20827, PH02Gene20828, PH02Gene20840, PH02Gene20933, PH02Gene21006, PH02Gene21351, PH02Gene22093, PH02Gene22178, PH02Gene22302, PH02Gene23030, PH02Gene23322, PH02Gene23446, PH02Gene23538, PH02Gene23792, PH02Gene24258, PH02Gene24260, PH02Gene25028, PH02Gene25032, PH02Gene25947, PH02Gene25967, PH02Gene26075, PH02Gene26098, PH02Gene26191, PH02Gene26291, PH02Gene28491,
PH02Gene28522, PH02Gene28528, PH02Gene28529, PH02Gene28871, PH02Gene28877, PH02Gene29860, PH02Gene29939, PH02Gene30315, PH02Gene31151, PH02Gene32318, PH02Gene32595, PH02Gene32598, PH02Gene32871, PH02Gene32893, PH02Gene33153, PH02Gene33479, PH02Gene33858, PH02Gene34216, PH02Gene34850, PH02Gene35152, PH02Gene35811, PH02Gene35936, PH02Gene35959, PH02Gene36145, PH02Gene36283,
PH02Gene36427, PH02Gene36518, PH02Gene36724, PH02Gene36734, PH02Gene36804, PH02Gene37005, PH02Gene37659, PH02Gene37707, PH02Gene38314, PH02Gene38376, PH02Gene38704, PH02Gene39020, PH02Gene39072, PH02Gene39138, PH02Gene39139, PH02Gene39141, PH02Gene39405, PH02Gene39664, PH02Gene39676, PH02Gene39739, PH02Gene39791, PH02Gene39810, PH02Gene40042, PH02Gene40301, PH02Gene40802,
PH02Gene41467, PH02Gene42416, PH02Gene42520, PH02Gene42521, PH02Gene42625, PH02Gene43070, PH02Gene43600, PH02Gene43810, PH02Gene44143, PH02Gene44290, PH02Gene44831, PH02Gene44959, PH02Gene45243, PH02Gene45244, PH02Gene45712, PH02Gene45852, PH02Gene46260, PH02Gene46650, PH02Gene46706, PH02Gene47146, PH02Gene47183, PH02Gene47184, PH02Gene48348, PH02Gene48436, PH02Gene48728,
PH02Gene48787, PH02Gene49154, PH02Gene50144, PH02Gene50234, PH02Gene50265, PH02Gene50440, PH02Gene51456

MapMan bin: RNA biosynthesis > transcriptional regulation > transcription factor (C2H2-ZF)
Identifier: 15.5.15
Parent bin: RNA biosynthesis > transcriptional regulation
